CDP-diacylglycerol biosynthesis in Roseovarius bejariae

Class: Phospholipid metabolism. Proteins placed by automatic annotation (unreviewed entries).

Sub-pathway: CDP-diacylglycerol from sn-glycerol 3-phosphate
Step 1 of 3: glycerol-3-phosphate 1-O-acyltransferase (EC 2.3.1.15). Genes: FDP25_07265 (A0A844D1Z6)
  sn-glycerol 3-phosphate + an acyl-CoA = a 1-acyl-sn-glycero-3-phosphate + CoA [RHEA:15325]
Step 3 of 3: phosphatidate cytidylyltransferase (EC 2.7.7.41). Genes: FDP25_15985 (A0A844D526)
  a 1,2-diacyl-sn-glycero-3-phosphate + CTP + H(+) = a CDP-1,2-diacyl-sn-glycerol + diphosphate [RHEA:16229]
